Organism: Sus scrofa
Source: Rat Genome Database Pathway Ontology annotations
Evidence codes: ISO sequence orthology

Genes annotated directly (9):
- ATOX1 (antioxidant 1 copper chaperone): ISO PMID:23936210
- ATP7A (ATPase copper transporting alpha): ISO PMID:22796517
- ATP7B (ATPase copper transporting beta): ISO PMID:22796517
- HMGB1 (high mobility group box 1): ISO PMID:20046924
- SLC31A1 (solute carrier family 31 member 1): ISO PMID:22796517; ISO PMID:23123662
- SSRP1 (structure specific recognition protein 1): ISO PMID:20046924
- TBP (TATA-box binding protein): ISO PMID:20046924
- UBTF (upstream binding transcription factor): ISO PMID:20046924
- YBX1 (Y-box binding protein 1): ISO PMID:20046924

Pathway: cisplatin drug pathway
The pharmacokinetics/pharmacodynamics of cisplatin, a platinum (Pt) containing drug widely used in the treatment of solid tumors. Cisplatin is the most potent of such drugs, it si also the one with the strongest toxic side effects. Nephorotoxicity and ototoxicity are among the primary toxic side effects. Genetic variations can result in changes in drug availability and can cause differences in the response of the organism to the drug.
Identifier: PW:0001508
Parent terms: is a platinum (Pt) containing drug pathway
